Organism: Cannabis sativa
Source: PlantRegMap
Method: promoter scan with the factor's binding motif, no further support

Genes with the motif in their promoter (723):
PK01970.1_47, PK23741.1, PK10564.1_5, PK18883.1, PK17056.1, PK18073.2_3, PK12048.3, PK03999.1, PK16424.1_3, PK08342.1_4, PK24160.1_3, PK05275.1, PK13280.2, PK01970.1_31, PK17279.2, PK26222.1, PK08484.3, PK19708.4_2, PK09821.2_3, PK10997.2, PK29796.1, PK01770.1_2, PK14291.1_2, PK03762.1_8, PK12132.14,
PK01970.1_37, PK08418.1, PK14962.2, PK08119.1, PK12413.1_4, PK14170.1_2, PK29125.1_2, PK07575.1_2, PK23493.1_11, PK02003.1_6, PK12146.2_2, PK15488.1_2, PK07301.2, PK09032.1_4, PK03541.5_2, PK14101.1, PK09042.1, PK09507.1_2, PK14752.2, PK09254.1_2, PK10073.56_3, PK06037.1, PK06536.2_2, PK18377.1_3, PK10990.1,
PK06270.2, PK15409.1_4, PK09256.1, PK21697.1_2, PK08256.1_3, PK13490.2_3, PK24677.1_2, PK29557.1, PK12603.1_2, PK25887.1, PK09276.1_2, PK01028.14, PK19229.1_6, PK17185.3, PK13368.1_2, PK26947.1_2, PK16250.2, PK04872.1, PK01018.1, PK13490.1_2, PK16579.3, PK08599.2_4, PK19874.1_3, PK10798.1, PK17369.2_2,
PK23512.1, PK02489.1, PK09821.2_2, PK06057.1_2, PK27760.1, PK17190.2, PK27094.1, PK23962.1, PK12877.1, PK00871.2, PK15996.12, PK19539.1, PK03872.2_2, PK14867.1, PK13280.4, PK09588.2_2, PK00714.1_3, PK06047.1_2, PK22928.1_3, PK02997.1_7, PK24423.1, PK13368.1_3, PK12220.3_2, PK16893.1_2, PK01970.1_55,
PK04020.1, PK02418.1_3, PK01970.1_14, PK19647.3_2, PK03541.5, PK15030.1, PK08948.1_4, PK23493.1_8, PK10503.1, PK16333.1_2, PK01970.1_51, PK26371.1_3, PK17580.2, PK04600.1, PK29032.1, PK01081.3, PK12146.2, PK16193.1_2, PK01807.1_2, PK07682.1_2, PK13931.1, PK29565.1_2, PK01805.1_4, PK16090.4, PK17211.1,
PK12597.1_2, PK00833.2, PK03762.1_5, PK20504.2_2, PK28913.1_2, PK13471.2, PK23512.1_2, PK01970.1_44, PK12229.1_2, PK01970.1_41, PK25929.1_3, PK15409.1_5, PK10073.42_3, PK20778.1, PK03541.3_4, PK11809.1, PK12937.1_2, PK02034.1, PK06594.1, PK24164.1, PK15409.1, PK18377.1_2, PK04057.1_2, PK20718.1, PK02756.1,
PK16299.1_61, PK21246.1_2, PK26798.1, PK00345.1_2, PK10834.1, PK25532.1, PK21163.1_3, PK01970.1_57, PK27763.1, PK07621.1_4, PK02401.1_5, PK28259.1, PK01087.1_2, PK05095.1, PK13504.1, PK22337.1_2, PK05182.3, PK16893.1, PK10548.1_3, PK11297.2, PK04615.1_2, PK22188.1_3, PK14460.1, PK03962.1, PK00168.4,
PK29585.1_4, PK14175.1_3, PK11316.1, PK00675.1_2, PK14058.3, PK29158.1_5, PK14365.2, PK02648.5, PK17944.1, PK01970.1_26, PK28418.1_87, PK09408.2_2, PK21882.2, PK18016.1_3, PK22928.1_5, PK13567.1, PK01028.17, PK01907.1_4, PK00871.2_2, PK14145.1, PK00305.1_3, PK19465.1, PK10279.1, PK02194.1_4, PK01031.1_2,
PK16820.1, PK15462.4_2, PK21975.1, PK07268.1, PK04020.2, PK04265.1_2, PK02179.1, PK14110.1_2, PK01970.1_34, PK13095.3, PK04917.1, PK24343.1_2, PK10850.1, PK01970.1_11, PK09937.3, PK25125.1, PK21882.2_2, PK25303.1_4, PK18335.1_3, PK11261.4_2, PK17056.1_2, PK19948.1_2, PK06736.1, PK20749.1, PK18587.1_21,
PK07715.1, PK09507.1, PK12509.2_3, PK15850.1, PK23204.1, PK12229.1_3, PK08484.3_2, PK17944.1_2, PK12567.1, PK01970.1_5, PK17402.1, PK25706.1, PK09026.1, PK21088.1_5, PK15704.1_2, PK20923.1_5, PK26416.1_2, PK02677.2_227, PK21534.2_2, PK02987.4_266, PK22094.1_3, PK29126.1, PK22066.5, PK20448.1_3, PK08975.1_2,
PK29565.1_3, PK00344.2_3, PK20628.1, PK10884.1_2, PK16579.1, PK04578.1_2, PK21032.1, PK13490.2_2, PK16566.1_2, PK10836.17, PK21800.1, PK14175.1_2, PK12492.1_2, PK23962.3_2, PK09653.3, PK26947.1, PK29256.1, PK24343.1, PK03670.1_2, PK14175.1_4, PK06295.1, PK26304.1_2, PK28535.1, PK14811.1, PK11776.1,
PK06523.1_3, PK21994.1, PK09828.2, PK10700.1_2, PK21110.1, PK17134.1, PK27763.1_2, PK23028.1_2, PK11782.2, PK11052.1, PK18259.1, PK01339.2, PK23410.1_2, PK03764.1, PK23962.1_3, PK06523.3, PK24448.1_3, PK16418.1, PK01970.1_21, PK18027.2, PK19465.1_2, PK08599.1_4, PK28546.1, PK06047.2_3, PK16333.1,
PK21508.1, PK01711.1_5, PK11125.1, PK10658.1, PK09142.1_5, PK13490.1_3, PK15462.4, PK01970.1_52, PK08366.1, PK09338.2_3, PK17023.1_3, PK15996.2, PK27845.1, PK14365.3, PK15409.1_6, PK15409.1_3, PK21534.2_3, PK10330.1_2, PK06295.1_2, PK01023.14_41, PK28219.1_2, PK24507.1, PK01081.3_2, PK00168.1_2, PK07682.1_3,
PK03999.2, PK10330.1, PK05440.2_3, PK15704.2, PK01970.1_30, PK18782.1, PK03541.3, PK20788.1_4, PK00416.1, PK01970.1_16, PK29001.1_2, PK18883.1_2, PK18161.3, PK20691.1_9, PK02391.1_5, PK05440.1_4, PK22004.1, PK03191.1_2, PK06536.2_4, PK00260.1_6, PK04137.1, PK03500.1, PK02179.2, PK08168.2_4, PK07040.1_12,
PK14962.1, PK23060.1_3, PK02087.1_3, PK22114.1_5, PK03298.2_2, PK25816.1, PK24448.1_2, PK22308.1_2, PK25481.1, PK15213.1, PK19559.1_3, PK01970.1_33, PK13819.2, PK06876.1, PK01898.5_2, PK16579.3_3, PK02391.2_2, PK10073.49, PK08247.1, PK06968.1_2, PK01904.1_2, PK28854.1, PK17707.1_20, PK14475.1_4, PK03971.1,
PK18200.1_2, PK27094.1_2, PK21843.1_4, PK02987.4_83, PK04336.1_2, PK00230.2, PK15388.3, PK13486.1_6, PK15402.1_3, PK11801.3_4, PK10073.43, PK02987.2_225, PK01970.1_62, PK01970.1_17, PK10672.1, PK09256.2, PK21800.1_2, PK12333.1, PK26014.1, PK00537.2, PK28557.2, PK05481.2, PK10282.1_3, PK04395.1, PK03473.1,
PK24612.1, PK23693.1, PK06572.1, PK12146.1, PK04336.1, PK06536.2_3, PK03191.1, PK11148.2_6, PK04956.3, PK12229.1, PK26605.1_2, PK01970.1_35, PK02677.2_58, PK05548.2, PK02987.4_171, PK01354.2, PK15961.1, PK21161.1_2, PK18873.1_2, PK06422.1_2, PK19708.4, PK26597.1_4, PK10547.2, PK14984.1, PK03638.1,
PK05303.5, PK17279.2_2, PK19229.1_4, PK08681.3, PK01904.4_2, PK11049.5, PK12492.1_3, PK18873.1_4, PK11261.4_3, PK21400.1, PK27218.1_2, PK25151.1_3, PK03492.1_5, PK29032.1_3, PK00230.1, PK01532.1, PK07484.1_2, PK17279.1_3, PK04259.2, PK17279.1, PK01698.1_3, PK07560.2_2, PK17116.1, PK12335.1_2, PK04481.1_2,
PK01970.1_23, PK01354.1_2, PK01970.1_25, PK05740.1, PK05555.5, PK16579.4_2, PK23493.1_2, PK16420.1, PK07347.1, PK15462.5_2, PK28217.1, PK12703.1_2, PK05612.2, PK15234.1_2, PK25895.1_2, PK22094.1_2, PK03762.1_7, PK06614.4_108, PK13663.1, PK29049.1_2, PK04512.1_2, PK06866.1_3, PK22931.1, PK11357.2_2, PK01945.1,
PK09746.1, PK01190.2, PK01354.1_3, PK13649.1_5, PK10834.1_2, PK10720.2_4, PK26052.1, PK02988.2, PK20565.1, PK24100.1_3, PK25973.1, PK21032.1_2, PK28727.1, PK01354.2_2, PK10556.8, PK21163.1_2, PK29261.1_2, PK17185.2_2, PK01970.1_49, PK09385.1, PK28336.1_2, PK12500.1_2, PK22473.1, PK00305.2, PK26784.1,
PK15961.1_2, PK04464.2_4, PK20788.1_2, PK09751.1, PK15025.1, PK17493.1_4, PK15904.2_2, PK10836.17_3, PK04397.2_2, PK27845.1_2, PK01920.1_2, PK07210.4, PK27723.1_2, PK28219.1_3, PK19708.5_2, PK10924.2_3, PK11043.1, PK24099.1_2, PK28219.1, PK01970.1_6, PK23168.1_2, PK00240.1, PK03567.1_2, PK18200.3_2, PK16420.1_2,
PK15904.2, PK16579.2, PK02854.1, PK01970.1_50, PK15409.1_2, PK24691.1_2, PK16579.4, PK25818.1_2, PK27594.1, PK12318.1, PK08645.1_2, PK24585.1_3, PK02932.1_33, PK16337.1_2, PK15585.1, PK17116.1_2, PK07621.2_3, PK12597.1, PK01354.2_3, PK02391.1_2, PK20623.1_2, PK03777.2, PK10672.2, PK00184.5, PK01970.1_13,
PK26921.1, PK19708.2, PK11043.2, PK09285.1_4, PK14710.1, PK10257.1, PK20269.1, PK29810.1, PK06614.4_84, PK22094.1, PK05077.1_5, PK17369.1_78, PK09288.1_4, PK10073.47, PK06696.3, PK02987.4_172, PK02987.2_142, PK12146.1_2, PK11475.1, PK01907.1_3, PK04109.1, PK07945.1_6, PK18612.1_3, PK06975.1, PK00564.1_3,
PK12500.1, PK01031.2_2, PK02987.2_75, PK12703.2, PK06342.3, PK21843.1_3, PK09407.2_2, PK07838.1_2, PK05542.1_2, PK02677.2_110, PK10836.9_3, PK14545.1, PK13952.1_8, PK18218.1_2, PK00833.1, PK19708.5, PK21179.1, PK01190.1, PK10583.1_2, PK05272.1, PK07539.1, PK10232.1_2, PK21675.1_3, PK21110.1_2, PK15488.1,
PK23168.1, PK20405.1, PK27525.1, PK28059.1_3, PK21546.1_4, PK11394.1, PK07367.1_2, PK17493.1_5, PK00652.1_2, PK14215.1_2, PK01970.1_56, PK00791.1_2, PK01201.1, PK27724.1, PK06039.1, PK19711.1_3, PK09196.1, PK07301.5, PK01797.1_3, PK11343.1_2, PK01970.1_22, PK26181.1_2, PK11357.1_2, PK03766.1_2, PK18292.1_3,
PK20448.1, PK01023.18, PK04380.1_5, PK01970.1_48, PK07549.2, PK06047.2_2, PK14131.1, PK01970.1_38, PK00305.2_2, PK00189.3, PK01904.4, PK01970.3_14, PK16579.3_2, PK01487.1_229, PK25430.1, PK15117.1, PK07276.2, PK11709.1_3, PK09042.2, PK02987.2_143, PK07493.1, PK02932.1_16, PK19153.1, PK01786.2, PK04259.1,
PK10812.1, PK16073.1_8, PK02987.2_29, PK22931.1_2, PK00344.1_3, PK14672.1, PK23962.3, PK21161.1_3, PK09462.1, PK22285.2, PK02543.1_2, PK01354.1_4, PK09338.1_3, PK00477.1, PK07276.2_2, PK20788.1_3, PK07367.1, PK12567.1_2, PK16250.2_6, PK18200.2_2, PK28643.1, PK13603.1_3, PK17879.1, PK26631.1, PK12098.1_2,
PK10556.6, PK17185.3_2, PK13605.1, PK04397.2, PK24224.1, PK01480.1_3, PK03254.1_3, PK06050.1_2, PK09276.1, PK26181.1, PK20269.1_2, PK13603.1_4, PK24291.1_3, PK25771.1_5, PK03592.1_2, PK02401.2_3, PK11049.3_2, PK16772.14_2, PK23346.2, PK11475.1_2, PK08082.1, PK23299.1_36, PK26371.1_2, PK28557.2_4, PK13952.1_3,
PK01970.1_27, PK22568.2, PK23646.1, PK27523.1, PK04265.2_2, PK26405.1, PK10924.1_3, PK00260.1_69, PK21473.1, PK01970.1_24, PK01805.2_3, PK01970.1_59, PK14867.1_2, PK07767.1, PK02117.1, PK17185.2, PK01970.1_43, PK21640.1, PK15850.1_2, PK18751.2, PK01421.1_2, PK02987.4_35, PK14548.1_52

Regulon: PK15535.1 targets
